Coenzyme M-coenzyme B heterodisulfide reduction in Methanohalobium evestigatum Z-7303

Class: Cofactor metabolism. Proteins placed by automatic annotation (unreviewed entries).

Other members. Genes: Metev_1441 (D7E9M3), Metev_1472 (D7E9Q3), Metev_1473 (D7E9Q4)
